Organism: Callipepla squamata. Proteins placed by automatic annotation (unreviewed entries).

Member: diphosphomevalonate decarboxylase (EC 4.1.1.33). Genes: ASZ78_008347 (A0A226NBT0)
  (R)-5-diphosphomevalonate + ATP = isopentenyl diphosphate + ADP + CO2 + phosphate [RHEA:23732]
Member: 7-dehydrocholesterol reductase (EC 1.3.1.21). Genes: ASZ78_010094 (A0A226MWV1)
  cholesterol + NADP(+) = 7-dehydrocholesterol + NADPH + H(+) [RHEA:23984]
  7-dehydrodesmosterol + NADPH + H(+) = desmosterol + NADP(+) [RHEA:46740]
Member: Delta(14)-sterol reductase (EC 1.3.1.70). Genes: ASZ78_015267 (A0A226NLV1)
  4,4-dimethyl-8,14-cholestadien-3beta-ol + NADPH + H(+) = 4,4-dimethyl-5alpha-cholest-8-en-3beta-ol + NADP(+) [RHEA:46812]
  4,4-dimethyl-5alpha-cholesta-8,24-dien-3beta-ol + NADP(+) = 4,4-dimethyl-5alpha-cholesta-8,14,24-trien-3beta-ol + NADPH + H(+) [RHEA:18561]
  5alpha-cholest-8,14-dien-3beta-ol + NADPH + H(+) = 5alpha-cholest-8-en-3beta-ol + NADP(+) [RHEA:46456]

Pathway: cholesterol biosynthesis (steroid biosynthesis) in Callipepla squamata.
